Selenocysteinyl-tRNA(Sec) biosynthesis in Gordonibacter pamelaeae 7-10-1-b

Class: Aminoacyl-tRNA biosynthesis. Proteins placed by automatic annotation (unreviewed entries).

Sub-pathway: L-seryl-tRNA(Sec) from L-serine and tRNA(Sec)
Step 1 of 1: serine--tRNA ligase (EC 6.1.1.11). Genes: serS (GPA_11890, D6E818)
  tRNA(Ser) + L-serine + ATP = L-seryl-tRNA(Ser) + AMP + diphosphate + H(+) [RHEA:12292]
  tRNA(Sec) + L-serine + ATP = L-seryl-tRNA(Sec) + AMP + diphosphate + H(+) [RHEA:42580]
